Organism: Pedobacter nutrimenti. Proteins placed by automatic annotation (unreviewed entries).

Sub-pathway: chorismate from D-erythrose 4-phosphate and phosphoenolpyruvate
Step 3 of 7: 3-dehydroquinate dehydratase (EC 4.2.1.10). Genes: aroQ (B0O44_101426, A0A318UMD2)
  3-dehydroquinate = 3-dehydroshikimate + H2O [RHEA:21096]
Step 5 of 7: shikimate kinase (EC 2.7.1.71). Genes: aroK (B0O44_10945, A0A318U7G8)
  shikimate + ATP = 3-phosphoshikimate + ADP + H(+) [RHEA:13121]
Step 6 of 7: 3-phosphoshikimate 1-carboxyvinyltransferase (EC 2.5.1.19). Genes: aroA (B0O44_11310, A0A318UAA4)
  3-phosphoshikimate + phosphoenolpyruvate = 5-O-(1-carboxyvinyl)-3-phosphoshikimate + phosphate [RHEA:21256]
Step 7 of 7: chorismate synthase (EC 4.2.3.5). Genes: aroC (B0O44_1139, A0A318U949)
  5-O-(1-carboxyvinyl)-3-phosphoshikimate = chorismate + phosphate [RHEA:21020]

Pathway: chorismate biosynthesis (metabolic intermediate biosynthesis) in Pedobacter nutrimenti.
